Sulfur metabolism in Anaerostipes rhamnosivorans
Subsystem of 1229621.4 (emmamglass/ProbioticsAndWomensHealth), a genome-scale metabolic model of Anaerostipes rhamnosivorans. It holds 7 reactions and 7 genes.
The model file names no subsystems; reactions are grouped by the subsystem or pathway that their identifiers have in BiGG, VMH, KEGG or MetaCyc, so a group may be only a fragment of its pathway.
Gene identifiers with a prefix, such as pyn:PNA2_0784, appear to be sequence matches in KEGG and can belong to other species.

1. Phosphoadenylyl-Sulfate Reductase (Thioredoxin) (rxn33736_c), EC 1.8.4.8
   3-phosphoadenylylsulfate + trdrd <=> Adenosine 3-5-bisphosphate + H+ + Sulfite + trdox  (cytosol)
   Genes: pyn:PNA2_0784 or tsu:Tresu_1644

2. Sulfite Reductase (Ferredoxin) (rxn32796_c), EC 1.8.7.1
   6 Reducedferredoxin + 6 H+ + Sulfite <=> 6 Oxidizedferredoxin + 3 H2O + H2S  (cytosol)
   Genes: arf:AR1Y2_1566

3. alkanesulfonate, reduced-FMN:oxygen oxidoreductase (rxn07204_c), EC 1.14.14.5
   Alkanesulfonate + O2 + FMNH2 <=> H2O + FMN + Sulfite + RCHO  (cytosol)
   Genes: pam:PANA_1376

4. thiosulfate:cyanide sulfurtranserase (rxn01416_c), EC 2.8.1.1
   HCN + H2S2O3 <=> Thiocyanate + H+ + Sulfite  (cytosol)
   Genes: acac:EYQ97_13770

5. 3'-Phospho-5'-Adenylyl Sulfate 3'-Phosphohydrolase (rxn33222_c), EC 3.1.3.7
   H2O + 3-phosphoadenylylsulfate => Phosphate + APS  (cytosol)
   Genes: arf:AR1Y2_1789 or roc:HF520_08895

6. L-Homocysteine Hydrogen-Sulfide-Lyase (Deaminating; 2-Oxobutanoate-Forming) (rxn00949_c), EC 4.4.1.2
   H2O + Homocysteine => NH3 + H+ + 2-Oxobutyrate + H2S  (cytosol)

7. rxn40040_c
   5 H2O + 8 Cytochrome c3+ + H2S2O3 <=> 2 Sulfate + 11 H+ + 8 Cytochrome c2+  (cytosol)

Genes: arf:AR1Y2_1566, pyn:PNA2_0784, tsu:Tresu_1644, arf:AR1Y2_1789, roc:HF520_08895, pam:PANA_1376, acac:EYQ97_13770